N-acetylneuraminate degradation in Zalophus californianus

Class: Amino-sugar metabolism. Proteins placed by automatic annotation (unreviewed entries).

Sub-pathway: D-fructose 6-phosphate from N-acetylneuraminate
Step 4 of 5: N-acetylglucosamine-6-phosphate deacetylase (EC 3.5.1.25). Genes: AMDHD2 (A0A6J2EH65)
  N-acetyl-D-glucosamine 6-phosphate + H2O = D-glucosamine 6-phosphate + acetate [RHEA:22936]

Not placed at a step:
Member: N-acylglucosamine 2-epimerase (EC 5.1.3.8). Genes: LOC113930554 (A0A6P9F8D5)
  an N-acyl-D-glucosamine = an N-acyl-D-mannosamine [RHEA:19033]
